Beta-alanine biosynthesis I

Organism: Helianthus annuus
Source: Plant Reactome R-HAN-1119567; GO: beta-alanine biosynthetic process (GO:0019483)

Inferred computationally, by protein orthology, from the curated rice pathway; names of forms and residue numbers follow that pathway's proteins.

Parent pathway: Amino acid biosynthesis

Steps, following the curated links (steps without a link are placed after those that make their inputs):

Step 1. Conversion of spermidine to spermine
Equation: SPM + H2O2 + 3-aminopropionaldehyde => O2 + SPN + H2O
Takes place in: cytosol
Enzyme or catalyst: Homologues of PAO1 [plasma membrane], spermine oxidase activity (EC 1.5.3.16)
Where:
  SPM = spermidine(3+)
  3-aminopropionaldehyde = 3-aminopropanal
  SPN = spermine(4+)
  Homologues of PAO1 = any of LOC110886962, LOC110928501, LOC110893745, LOC110877041

Step 2. Conversion of spermine to spermidine
Equation: SPN + O2 + H2O => SPM + H2O2 + 3-aminopropionaldehyde
Takes place in: cytosol
Enzyme or catalyst: LOC110903839 [plasma membrane], spermine oxidase activity (EC 1.5.3.16)

Step 3. Conversion of spermidine to 1,3-diaminopropane
Equation: H2O + hydrogen acceptor + SPM => hydrogen donor + 4-aminobutanal + 1,3-diaminopropane
Takes place in: cytosol
Enzyme or catalyst: LOC110903839 [plasma membrane], obsolete spermidine oxidase (propane-1,3-diamine-forming) activity (EC 1.5.3.14)
Where:
  1,3-diaminopropane = trimethylenediamine
Followed by: step 4

Step 4. Conversion of 1,3-diaminopropane to 3-aminopropionaldehyde
Equation: 1,3-diaminopropane + H2O + O2 => 3-aminopropionaldehyde + NH3 + H2O2
Takes place in: cytosol
Enzyme or catalyst: Homologues of Amine oxidase, primary methylamine oxidase activity (EC 1.4.3.21)
Where:
  Homologues of Amine oxidase = any of LOC110918248, LOC110891141, LOC110940697
Followed by: step 5

Step 5. Conversion of 3-aminopropionaldehyde to beta-alanine
Equation: 3-aminopropionaldehyde + NAD(P)+ + H2O => b-Ala + NAD(P)H
Takes place in: cytosol
Enzyme or catalyst: Homologues of Aldehyde dehydrogenase, aldehyde dehydrogenase (NAD+) activity (EC 1.2.1.3)
Where:
  NAD(P)+ = any of NAD+, NADP+
  b-Ala = beta-alanine zwitterion
  NAD(P)H = any of NADH, NADPH
  Homologues of Aldehyde dehydrogenase = any of HanXRQr2_Chr12g0528831, LOC110886479

Participating genes (10): HanXRQr2_Chr12g0528831, LOC110877041, LOC110886479, LOC110886962, LOC110891141, LOC110893745, LOC110903839, LOC110918248, LOC110928501, LOC110940697